A KEGG organism pathway
Organism: Stutzerimonas decontaminans (Prokaryotes > Bacteria > other Gammaproteobacteria > Stutzerimonas)
Projected from a reference pathway through KEGG orthologs, so not all of it need apply to this organism.

[Genes]
  UIB01_00865: 5-formyltetrahydrofolate cyclo-ligase [K01934; EC 6.3.3.2]
  UIB01_01155: diacylglycerol kinase [K00287; EC 1.5.1.3]
  glyA (UIB01_04175): serine hydroxymethyltransferase [K00600; EC 2.1.2.1]
  UIB01_19530: thymidylate synthase [K00560; EC 2.1.1.45]
  UIB01_10875: methionine synthase [K00548; EC 2.1.1.13]

This pathway is Folate transport and metabolism - Stutzerimonas decontaminans.
KEGG pathway pstu04981
Class: Organismal Systems > Digestive system
